UDP-N-acetyl-alpha-D-glucosamine biosynthesis in Aureimonas fodinaquatilis

Class: Nucleotide-sugar biosynthesis. Proteins placed by automatic annotation (unreviewed entries).

Sub-pathway: UDP-N-acetyl-alpha-D-glucosamine from N-acetyl-alpha-D-glucosamine 1-phosphate
Step 1 of 1: UDP-N-acetylglucosamine diphosphorylase (EC 2.7.7.23); glucosamine-1-phosphate N-acetyltransferase (EC 2.3.1.157). Genes: glmU (FPY71_08000, A0A5B0DUF7)
  N-acetyl-alpha-D-glucosamine 1-phosphate + UTP + H(+) = UDP-N-acetyl-alpha-D-glucosamine + diphosphate [RHEA:13509]
  alpha-D-glucosamine 1-phosphate + acetyl-CoA = N-acetyl-alpha-D-glucosamine 1-phosphate + CoA + H(+) [RHEA:13725]
